Organism: Durio zibethinus
Source: MapMan bin assignment (PLAZA 5.0)

Pyridoxal kinase (2):
Duzib133G1255, Duzib138G0816

MapMan bin: Coenzyme metabolism > pyridoxalphosphate biosynthesis > salvage biosynthetic pathway
Identifier: 7.7.2
Parent bin: Coenzyme metabolism > pyridoxalphosphate biosynthesis
Child terms with annotated genes: Coenzyme metabolism > pyridoxalphosphate biosynthesis > salvage biosynthetic pathway > pyridoxal kinase (SNO1/SOS4) (2)
